Biotin metabolism in Enterobacter quasiroggenkampii
Subsystem of 2497436.3 (emmamglass/ProbioticsAndWomensHealth), a genome-scale metabolic model of Enterobacter quasiroggenkampii. It holds 7 reactions and 13 genes.
The model file names no subsystems; reactions are grouped by the subsystem or pathway that their identifiers have in BiGG, VMH, KEGG or MetaCyc, so a group may be only a fragment of its pathway.
Identifiers like lni:CWR52_05580 are KEGG genes, often of other species, which seem to stand in for this genome's matching genes.

- S-Adenosyl-L-methionine + Malonyl-CoA <-> Malonyl-CoA methyl ester + S-Adenosyl-homocysteine in the cytosol. S-Adenosyl-L-Methionine:Malonyl-Coa O-Methyltransferase (EC 2.1.1.197), encoded by lni:CWR52_05580 or msx:AU14_12120 or vfl:AL536_11900 or tho:SP60_05695 or cohn:KCTCHS21_53460.
- Pimeloyl-CoA + L-Alanine + H+ <-> 8-Amino-7-oxononanoate + CoA + CO2 in the cytosol. 6-Carboxyhexanoyl-Coa:L-Alanine C-Carboxyhexanoyltransferase (Decarboxylating) (EC 2.3.1.47), encoded by lni:CWR52_05585.
- S-Adenosyl-L-methionine + 8-Amino-7-oxononanoate <-> 7-8-Diaminononanoate + S-Adenosyl-4-methylthio-2-oxobutanoate in the cytosol. 7,8-diaminonanoate transaminase (EC 2.6.1.62), encoded by ern:BFV67_06285.
- ATP + CO2 + 7-8-Diaminononanoate -> Dethiobiotin + ADP + Phosphate + 3 H+ in the cytosol. 7,8-Diaminononanoate:carbon-dioxide cyclo-ligase (EC 6.3.3.3), encoded by lni:CWR52_05575 or sgl:SG1466 or eau:DI57_08895.
- O-[S-(6-methoxycarbonylhexanoyl)pantetheine-4'-phosphoryl]-L-serine(1-) residue + H2O <-> 7-Hydroxy-7-oxoheptanoyl-[acyl-carrier protein] + Methanol in the cytosol. Pimelyl-[Acyl-Carrier Protein] Methyl Ester Hydrolase (EC 3.1.1.85), encoded by gsu:GSU2628 or lni:CWR52_14120.
- BIOT + ATP -> Biotinyl-5-AMP + PPi in the cytosol. Biotin:CoA ligase (AMP-forming) (EC 6.2.1.11, 6.3.4.10, 6.3.4.11), encoded by lni:CWR52_13755.
- Apo-[carboxylase] + Biotinyl-5-AMP <-> AMP + 2 H+ + Holo-[carboxylase] in the cytosol. Biotinyl-5'-AMP:apo-[carboxylase] ligase (AMP-forming) (EC 6.3.4.10, 6.3.4.11, 6.3.4.15), encoded by lni:CWR52_13755.